Valine, leucine, and isoleucine metabolism in Thermodesulfovibrio thiophilus DSM 17215
Subsystem of EMBL GEMs Thermodesulfovibrio thiophilus DSM 17215, a genome-scale metabolic model of Thermodesulfovibrio thiophilus DSM 17215. It holds 14 reactions and 7 genes.
The model file names no subsystems; reactions are grouped by the subsystem or pathway that their identifiers have in BiGG, VMH, KEGG or MetaCyc, so a group may be only a fragment of its pathway.

reaction | equation | compartment | EC | gene rule | PMID
ACHBS: 2-aceto-2-hydroxybutanoate synthase | 2-Oxobutanoate + H+ + Pyruvate => (S)-2-Aceto-2-hydroxybutanoate + CO2 | cytosol | 2.2.1.6 | - | -
KARA2: Ketol-acid reductoisomerase (2-Acetolactate) | (S)-2-Aceto-2-hydroxybutanoate + H+ + NADPH <=> (R)-2,3-Dihydroxy-3-methylpentanoate + NADP+ | cytosol | 1.1.1.86 | WP_028844644.1 | -
DHAD2: Dihydroxy-acid dehydratase (2,3-dihydroxy-3-methylpentanoate) | (R)-2,3-Dihydroxy-3-methylpentanoate => (S)-3-Methyl-2-oxopentanoate + H2O | cytosol | 4.2.1.9 | WP_028844122.1 | -
ILETA: Isoleucine transaminase | 2-Oxoglutarate + L-Isoleucine <=> (S)-3-Methyl-2-oxopentanoate + L-Glutamate | cytosol | 2.6.1.42 | WP_028844596.1 | -
LEUTAi: Leucine transaminase (irreversible) | 4-Methyl-2-oxopentanoate + L-Glutamate => 2-Oxoglutarate + L-Leucine | cytosol | 2.6.1.67 | WP_028844596.1 | -
VALTA: Valine transaminase | 2-Oxoglutarate + L-Valine <=> 3-Methyl-2-oxobutanoate + L-Glutamate | cytosol | 2.6.1.6 | WP_028844596.1 | -
IPPS: 2-isopropylmalate synthase | 3-Methyl-2-oxobutanoate + Acetyl-CoA + H2O => 3-Carboxy-3-hydroxy-4-methylpentanoate + CoA + H+ | cytosol | 2.3.3.13 | WP_028844647.1 | -
IPPMIb: 2-isopropylmalate hydratase | 2-Isopropylmaleate + H2O <=> 3-Carboxy-3-hydroxy-4-methylpentanoate | cytosol | 4.2.1.33 | WP_028844398.1 and WP_028844889.1 | -
ACLS: Acetolactate synthase | H+ + 2 Pyruvate => (S)-2-Acetolactate + CO2 | cytosol | 2.2.1.6 | - | -
KARA1: Ketol-acid reductoisomerase (2,3-dihydroxy-3-methylbutanoate) | (R)-2,3-Dihydroxy-3-methylbutanoate + NADP+ <=> (S)-2-Acetolactate + H+ + NADPH | cytosol | 1.1.1.86 | WP_028844644.1 | -
DHAD1: Dihydroxy-acid dehydratase (2,3-dihydroxy-3-methylbutanoate) | (R)-2,3-Dihydroxy-3-methylbutanoate => 3-Methyl-2-oxobutanoate + H2O | cytosol | 4.2.1.9 | WP_028844122.1 | -
IPMD: 3-isopropylmalate dehydrogenase | 3-Carboxy-2-hydroxy-4-methylpentanoate + NAD+ => 3-Carboxy-4-methyl-2-oxopentanoate + H+ + NADH | cytosol | 1.1.1.85 | WP_028844890.1 | -
OMCDC: 2-Oxo-4-methyl-3-carboxypentanoate decarboxylation | 3-Carboxy-4-methyl-2-oxopentanoate + H+ => 4-Methyl-2-oxopentanoate + CO2 | cytosol | 1.1.1.85 | none (spontaneous) | -
IPPMIa: 3-isopropylmalate dehydratase | 3-Carboxy-2-hydroxy-4-methylpentanoate <=> 2-Isopropylmaleate + H2O | cytosol | 4.2.1.33 | WP_028844398.1 and WP_028844889.1 | -

Genes: WP_028844122.1, WP_028844596.1, WP_028844890.1, WP_028844398.1, WP_028844889.1, WP_028844647.1, WP_028844644.1